One subsystem of AGORA2 Alistipes provencensis DSM 102308, a genome-scale metabolic model of Alistipes provencensis DSM 102308, version 2.01: 3 reactions and 4 genes.

1. Glyoxylate Oxidase
   glyoxylate + H2O + NAD+ => 2 H+ + NADH + oxalate(2-)  (cytosol)
   Genes: BN5935_RS05285
   MetaNetX MNXR100304

2. lacaldehyde reductase (S-propane-1,2-diol forming), EC 1.1.1.77
   H+ + (S)-lactaldehyde + NADH <=> (S)-propane-1,2-diol + NAD+  (cytosol)
   Genes: BN5935_RS09495
   Rhea 15936; KEGG R02258; MetaNetX MNXR95714

3. Phosphoglycolate Phosphatase, EC 3.1.3.18
   2-phosphonatoglycolate(3-) + H2O => glycolate + phosphate  (cytosol)
   Genes: BN5935_RS07730 or BN5935_RS01470
   MetaNetX MNXR4193

Genes: BN5935_RS05285, BN5935_RS09495, BN5935_RS07730, BN5935_RS01470

Subsystem: Glyoxylate and dicarboxylate metabolism